Organism: Triticum turgidum
Source: MapMan bin assignment (PLAZA 5.0)

Genes assigned to this bin (2):
- TRITD1Av1G184730
- TRITD1Bv1G173150

MapMan bin: External stimuli response > symbiont > symbiosis signalling pathway > CCaMK-IPD3 kinase complex > component CCaMK
Identifier: 26.10.1.5.1
Parent bin: External stimuli response > symbiont > symbiosis signalling pathway > CCaMK-IPD3 kinase complex
